# DNA damage response > base excision repair (BER) > DNA ligase (LIG1)

Organism: Beta vulgaris subsp. vulgaris
Source: MapMan bin assignment (MapMan store resource 534)

Genes assigned to this bin (1):
- bv9_205840_xrft

Identifier: 14.5.5
Parent bin: DNA damage response > base excision repair (BER)
